Organism: Orlajensenia flava. Proteins placed by automatic annotation (unreviewed entries).

Sub-pathway: L-valine from pyruvate
Step 1 of 4: acetolactate synthase (EC 2.2.1.6). Genes: E6C70_02155 (A0A4S4FVI4), ilvN (E6C70_02160, A0A4S4FX78)
  2 pyruvate + H(+) = (2S)-2-acetolactate + CO2 [RHEA:25249]
Step 2 of 4: ketol-acid reductoisomerase (NADP(+)) (EC 1.1.1.86); ketol-acid reductoisomerase [NAD(P)(+)] (EC 1.1.1.383). Genes: ilvC (E6C70_02165, A0A4S4FXN8)
  (2R)-2,3-dihydroxy-3-methylbutanoate + NADP(+) = (2S)-2-acetolactate + NADPH + H(+) [RHEA:22068]
  (2R,3R)-2,3-dihydroxy-3-methylpentanoate + NADP(+) = (S)-2-ethyl-2-hydroxy-3-oxobutanoate + NADPH + H(+) [RHEA:13493]
Step 3 of 4: dihydroxy-acid dehydratase (EC 4.2.1.9). Genes: ilvD (E6C70_02150, A0A4S4FVI2)
  (2R,3R)-2,3-dihydroxy-3-methylpentanoate = (S)-3-methyl-2-oxopentanoate + H2O [RHEA:27694]
  (2R)-2,3-dihydroxy-3-methylbutanoate = 3-methyl-2-oxobutanoate + H2O [RHEA:24809]
Step 4 of 4: branched-chain-amino-acid transaminase (EC 2.6.1.42). Genes: E6C70_02210 (A0A4S4FX89)
  L-leucine + 2-oxoglutarate = 4-methyl-2-oxopentanoate + L-glutamate [RHEA:18321]
  L-valine + 2-oxoglutarate = 3-methyl-2-oxobutanoate + L-glutamate [RHEA:24813]
  L-isoleucine + 2-oxoglutarate = (S)-3-methyl-2-oxopentanoate + L-glutamate [RHEA:24801]

Pathway: L-valine biosynthesis (amino-acid biosynthesis) in Orlajensenia flava.
